Organism: Lupinus albus
Source: MapMan bin assignment (PLAZA 5.0)

Subunit alpha (1):
Lalb_Chr03g0030081

Subunit beta (1):
Lalb_Chr02g0150531

MapMan bin: Amino acid metabolism > degradation > branched-chain amino acid > acyl-CoA dehydrogenase oxidation > ETF electron transfer flavoprotein heterodimer
Identifier: 4.2.7.8.1
Parent bin: Amino acid metabolism > degradation > branched-chain amino acid > acyl-CoA dehydrogenase oxidation
Child terms with annotated genes: Amino acid metabolism > degradation > branched-chain amino acid > acyl-CoA dehydrogenase oxidation > ETF electron transfer flavoprotein heterodimer > subunit alpha (1); Amino acid metabolism > degradation > branched-chain amino acid > acyl-CoA dehydrogenase oxidation > ETF electron transfer flavoprotein heterodimer > subunit beta (1)
